MapMan bin: Cell cycle organisation > organellar DNA replication > genome stability maintenance > DNA translocase (RecG)
Species: Lupinus albus
Database: MapMan bin assignment (PLAZA 5.0)
Identifier: 13.5.8.2
Parent bin: Cell cycle organisation > organellar DNA replication > genome stability maintenance

Genes assigned to this bin (1):
- Lalb_Chr10g0096161
